Organism: Populus trichocarpa
Source: PlantGSEA

Genes (3):
Potri.004G202800, Potri.007G034800, Potri.007G035600

Set: KEGG_LARGE_SUBUNIT_RIBOSOMAL_PROTEIN_L10AE
large subunit ribosomal protein L10Ae
